A KEGG organism pathway
Organism: Photinus pyralis (common eastern firefly) (Eukaryotes > Animals > Insects > Coleoptera)
Derived from the reference map by orthology, which does not show that the pathway is active here.

[Reactions]
  Phenylpyruvate <=> L-Phenylalanine. L-Phenylalanine + 2-Oxoglutarate <=> Phenylpyruvate + L-Glutamate (R00694, EC 2.6.1.1, 2.6.1.5). Catalysed by tyrosine aminotransferase: 116172308; aspartate aminotransferase, cytoplasmic: 116172449, 116172457; aspartate aminotransferase, mitochondrial: Got2 (116171787).
  Phenylpyruvate => 2-Hydroxyphenylacetate. Phenylpyruvate + Oxygen <=> 2-Hydroxyphenylacetate + CO2 (R01372, EC 1.13.11.27). Catalysed by 4-hydroxyphenylpyruvate dioxygenase: 116176453, 116177216.
  Phenylacetaldehyde <=> Phenylacetic acid. Phenylacetaldehyde + NAD+ + H2O <=> Phenylacetic acid + NADH + H+ (R02536, EC 1.2.1.5). Catalysed by aldehyde dehydrogenase (NAD(P)+): 116163525.
  Phenylacetaldehyde <=> Phenylacetic acid. Phenylacetaldehyde + NADP+ + H2O <=> Phenylacetic acid + NADPH + H+ (R02537, EC 1.2.1.5). Catalysed by aldehyde dehydrogenase (NAD(P)+): 116163525.
  L-Phenylalanine => Phenethylamine. L-Phenylalanine <=> Phenethylamine + CO2 (R00699, EC 4.1.1.28). Catalysed by aromatic-L-amino-acid/L-tryptophan decarboxylase: 116163955, 116170493, 116170495, 116170496, 116172353.
  L-Phenylalanine => L-Tyrosine. Tetrahydrobiopterin + L-Phenylalanine + Oxygen <=> Dihydrobiopterin + L-Tyrosine + H2O (R01795, EC 1.14.16.1). Catalysed by phenylalanine-4-hydroxylase: 116174218.

Name of this pathway: Phenylalanine metabolism - Photinus pyralis (common eastern firefly)
KEGG pathway ppyr00360
Class: Metabolism > Amino acid metabolism
